Organism: Tistlia consotensis USBA 355. Proteins placed by automatic annotation (unreviewed entries).

Member: phosphatidylglycerol--prolipoprotein diacylglyceryl transferase (EC 2.5.1.145). Genes: lgt (SAMN05428998_11673, A0A1Y6C6R6)
  L-cysteinyl-[prolipoprotein] + a 1,2-diacyl-sn-glycero-3-phospho-(1'-sn-glycerol) = an S-1,2-diacyl-sn-glyceryl-L-cysteinyl-[prolipoprotein] + sn-glycerol 1-phosphate + H(+) [RHEA:56712]

Pathway: lipoprotein biosynthesis (diacylglyceryl transfer) (protein modification) in Tistlia consotensis USBA 355.
